Ppm1b
Organism: Mus musculus (translated from human by orthology)
Modification: phosphorylation
Evidence: text mining, prediction, high-throughput screens or automatic expansion of pathway diagrams; not curated as such by hand; the effect may be indirect
Protein name: Protein phosphatase 1B

Proteins and sites reported downstream:
Tbk1: Ser172 [REACH; PMID 22750291]